MapMan bin: Secondary metabolism > phenolics > p-coumaroyl-CoA biosynthesis
Species: Oryza brachyantha
Database: MapMan bin assignment (PLAZA 5.0)
Identifier: 9.2.1
Parent bin: Secondary metabolism > phenolics
Child terms with annotated genes: Secondary metabolism > phenolics > p-coumaroyl-CoA biosynthesis > phenylalanine ammonia lyase activity (9); Secondary metabolism > phenolics > p-coumaroyl-CoA biosynthesis > cinnamate 4-hydroxylase (C4H) (1); Secondary metabolism > phenolics > p-coumaroyl-CoA biosynthesis > p-coumarate:CoA ligase (4CL) (5)

Secondary metabolism > phenolics > p-coumaroyl-CoA biosynthesis > phenylalanine ammonia lyase activity (9):
LOC102709168 LOC102717680 LOC102718239 OB02G32080 OB02G32100 OB03G15130 OB04G25950 OB05G25140 OB10G17470

Secondary metabolism > phenolics > p-coumaroyl-CoA biosynthesis > cinnamate 4-hydroxylase (C4H) (1):
- LOC102710874 (trans-cinnamate 4-monooxygenase)

Secondary metabolism > phenolics > p-coumaroyl-CoA biosynthesis > p-coumarate:CoA ligase (4CL) (5):
- LOC102704165 (probable 4-coumarate--CoA ligase 1)
- OB02G36060
- OB06G31040
- LOC102709430 (probable 4-coumarate--CoA ligase 3)
- LOC102700731 (probable 4-coumarate--CoA ligase 5)
